A KEGG organism pathway
Organism: Corynebacterium freiburgense (Prokaryotes > Bacteria > Actinomycetota > Corynebacterium)
The steps and any description are KEGG's general ones. This genome's genes are matched to them by orthology.

Genes:
  rpoB (CFREI_01605): DNA-directed RNA polymerase subunit beta [K03043; EC 2.7.7.6]
  rpoC (CFREI_01610): DNA-directed RNA polymerase subunit beta' [K03046; EC 2.7.7.6]
  rpoA (CFREI_01955): DNA-directed RNA polymerase subunit alpha [K03040; EC 2.7.7.6]
  rpoZ (CFREI_07460): DNA-directed RNA polymerase subunit omega [K03060; EC 2.7.7.6]

The pathway described above: RNA polymerase - Corynebacterium freiburgense
KEGG pathway cfg03020
Class: Genetic Information Processing > Transcription
